Organism: Thalassovita litoralis. Proteins placed by automatic annotation (unreviewed entries).

Sub-pathway: L-glutamate from L-proline
Step 2 of 2: L-glutamate gamma-semialdehyde dehydrogenase (EC 1.2.1.88); proline dehydrogenase (EC 1.5.5.2). Genes: SAMN06265173_10973 (A0A521D7J1)
  L-glutamate 5-semialdehyde + NAD(+) + H2O = L-glutamate + NADH + 2 H(+) [RHEA:30235]
  L-proline + a quinone = (S)-1-pyrroline-5-carboxylate + a quinol + H(+) [RHEA:23784]

Pathway: L-proline degradation into L-glutamate (amino-acid degradation) in Thalassovita litoralis.
